# Various types of N-glycan biosynthesis - Cariama cristata (Red-legged seriema)
KEGG pathway ccri00513
Organism: Cariama cristata (Red-legged seriema) (Eukaryotes > Animals > Birds > Cariamiformes)
The steps and any description are KEGG's general ones. This genome's genes are matched to them by orthology.
Class: Metabolism > Glycan biosynthesis and metabolism

Reactions
  (Glc)3 (GlcNAc)2 (Man)9 (PP-Dol)1 + Protein asparagine => Dolichyl diphosphate + (Glc)3 (GlcNAc)2 (Man)9 (Asn)1. Protein asparagine + G00008 <=> Dolichyl diphosphate + G00009 (R05976, EC 2.4.99.18). Catalysed by dolichyl-diphosphooligosaccharide---protein glycosyltransferase: STT3A (104154600), STT3B (104166383); dolichyl-diphosphooligosaccharide---protein glycosyltransferase subunit 1 (ribophorin I): RPN1 (104168873); dolichyl-diphosphooligosaccharide---protein glycosyltransferase subunit 2 (ribophorin II): RPN2 (104155468); dolichyl-diphosphooligosaccharide---protein glycosyltransferase subunit DAD1/OST2: DAD1 (104159895); dolichyl-diphosphooligosaccharide---protein glycosyltransferase subunit DDOST/WBP1: DDOST (104154577); dolichyl-diphosphooligosaccharide---protein glycosyltransferase subunit MAGT1/TUSC3: 104161836, MAGT1 (104158840); oligosaccharyltransferase complex subunit OSTC: OSTC (104159799).
  (GlcNAc)2 (Man)9 (Asn)1 => (GlcNAc)2 (Man)8 (Asn)1. H2O + G00011 <=> D-Mannose + G10694 (R06722, EC 3.2.1.209). Catalysed by endoplasmic reticulum Man9GlcNAc2 1,2-alpha-mannosidase: MAN1B1 (104165548).
  (GlcNAc)2 (Man)8 (Asn)1 => (GlcNAc)2 (Man)5 (Asn)1. G10694 + 3 H2O <=> G00012 + 3 D-Mannose (R12479, EC 3.2.1.113). Catalysed by mannosyl-oligosaccharide alpha-1,2-mannosidase: MAN1C1 (104162764).
  (GlcNAc)2 (Man)5 (Asn)1 => (GlcNAc)3 (Man)5 (Asn)1. UDP-N-acetyl-D-glucosamine + G00012 <=> UDP + G00013 (R05983, EC 2.4.1.101). Catalysed by alpha-1,3-mannosyl-glycoprotein beta-1,2-N-acetylglucosaminyltransferase: MGAT1 (104169118).
  (GlcNAc)3 (Man)3 (Asn)1 => (GlcNAc)4 (Man)3 (Asn)1. UDP-N-acetyl-D-glucosamine + G00014 <=> UDP + G00015 (R05985, EC 2.4.1.143). Catalysed by alpha-1,6-mannosyl-glycoprotein beta-1,2-N-acetylglucosaminyltransferase: MGAT2 (104165932).
  (GlcNAc)4 (Man)3 (Asn)1 => Core fucose. GDP-L-fucose + G00015 <=> GDP + Core fucose (R05988, EC 2.4.1.68). Catalysed by glycoprotein 6-alpha-L-fucosyltransferase: FUT8 (104158562).
  Core fucose => (Gal)2 (GlcNAc)4 (LFuc)1 (Man)3 (Asn)1. 2 UDP-D-galactose + Core fucose <=> 2 UDP + G00017 (R05989, EC 2.4.1.38). Catalysed by beta-1,4-galactosyltransferase 1: B4GALT1 (104155887); beta-1,4-galactosyltransferase 3: B4GALT3 (104165246).
  (GlcNAc)3 (Man)3 (Asn)1 => (GlcNAc)3 (LFuc)1 (Man)3 (Asn)1. GDP-L-fucose + G00014 <=> GDP + G10770 (R09319, EC 2.4.1.68). Catalysed by glycoprotein 6-alpha-L-fucosyltransferase: FUT8.
  (Gal)1 (GlcNAc)3 (LFuc)1 (Man)3 (Asn)1 => (Gal)1 (GlcNAc)2 (LFuc)1 (Man)3 (Asn)1. G13057 + H2O <=> N-Acetyl-D-glucosamine + G13058 (R09323, EC 3.2.1.52). Catalysed by hexosaminidase: HEXD (104155214).
  UDP-N-acetyl-D-glucosamine + N-Acetyl-D-glucosaminyldiphosphodolichol <=> UDP + N,N'-Chitobiosyldiphosphodolichol (R05970, EC 2.4.1.141). Catalysed by beta-1,4-N-acetylglucosaminyltransferase: ALG14 (104164369).
  GDP-D-mannose + N,N'-Chitobiosyldiphosphodolichol <=> GDP + G00003 (R05972, EC 2.4.1.142). Catalysed by beta-1,4-mannosyltransferase: ALG1 (104166312).
  GDP-D-mannose + G00003 <=> GDP + G00004 (R05973, EC 2.4.1.132). Catalysed by alpha-1,3/alpha-1,6-mannosyltransferase: ALG2 (104154868).
  UDP-N-acetyl-D-glucosamine + G00015 <=> UDP + G00020 (R05987, EC 2.4.1.145). Catalysed by alpha-1,3-mannosylglycoprotein beta-1,4-N-acetylglucosaminyltransferase A/B: MGAT4B (104164555), MGAT4A (104155631), 104155909.
  G00005 + GDP-D-mannose <=> G10526 + GDP (R06127, EC 2.4.1.131). Catalysed by alpha-1,2-mannosyltransferase: ALG11 (104159977).
  G10526 + GDP-D-mannose <=> G00006 + GDP (R06128, EC 2.4.1.131). Catalysed by alpha-1,2-mannosyltransferase: ALG11.
  GDP-D-mannose + G00004 <=> GDP + G00005 (R06238, EC 2.4.1.257). Catalysed by alpha-1,3/alpha-1,6-mannosyltransferase: ALG2.
  Dolichyl phosphate D-mannose + G00006 <=> Dolichyl phosphate + G10595 (R06258, EC 2.4.1.258). Catalysed by alpha-1,3-mannosyltransferase: ALG3 (104158856).
  Dolichyl phosphate D-mannose + G10596 <=> Dolichyl phosphate + G10597 (R06260, EC 2.4.1.260). Catalysed by alpha-1,6-mannosyltransferase: ALG12 (104164255).
  Dolichyl phosphate D-mannose + G10597 <=> Dolichyl phosphate + G00007 (R06261, EC 2.4.1.261). Catalysed by alpha-1,2-mannosyltransferase: 104162369.

Interactions and regulation (reference wiring, genes placed by orthology)
  MAN1B1 is linked to MAN1C1 (relation type not given).
  MAN1C1 is linked to MGAT1 (relation type not given).

Other genes on the map
  HEXA (104167081): beta-hexosaminidase subunit alpha [K12373; EC 3.2.1.52]
  HEXB (104163943): beta-hexosaminidase subunit beta [K12373; EC 3.2.1.52]
  MGAT4C (104168708): alpha-1,3-mannosyl-glycoprotein 4-beta-N-acetylglucosaminyltransferase C [K13748; EC 2.4.1.201, 2.4.1.145]
  104159024: alpha-1,3-mannosyl-glycoprotein 4-beta-N-acetylglucosaminyltransferase C-like [K13748; EC 2.4.1.201, 2.4.1.145]
  ST3GAL3 (104165549): CMP-N-acetylneuraminate-beta-1,4-galactoside alpha-2,3-sialyltransferase [K00781; EC 2.4.3.6]
  104163071: LOW QUALITY PROTEIN: beta-1,4-N-acetylgalactosaminyltransferase 3-like [K09656; EC 2.4.1.244]
  CHST8 (104169412): carbohydrate sulfotransferase 8 [K09672; EC 2.8.2.-]
  104157106: carbohydrate sulfotransferase 9-like [K09673; EC 2.8.2.-]

Modules complete in this genome
  N-glycosylation by oligosaccharyltransferase (M00072)
